DTTP biosynthesis in Seonamhaeicola algicola

Class: Pyrimidine metabolism. Proteins placed by automatic annotation (unreviewed entries).

Member: thymidylate synthase (EC 2.1.1.45). Genes: thyA (FUA26_14930, A0A5C7AD67)
  dUMP + (6R)-5,10-methylene-5,6,7,8-tetrahydrofolate = 7,8-dihydrofolate + dTMP [RHEA:12104]
